Organism: Kangiella profundi. Proteins placed by automatic annotation (unreviewed entries).

Sub-pathway: iminoaspartate from L-aspartate (oxidase route)
Step 1 of 1: L-aspartate oxidase (EC 1.4.3.16). Genes: CW740_03395 (A0A2K9B088)
  L-aspartate + O2 = iminosuccinate + H2O2 [RHEA:25876]

Sub-pathway: quinolinate from L-kynurenine
Step 1 of 3: kynurenine 3-monooxygenase (EC 1.14.13.9). Genes: kmo (CW740_01620, A0A2K9A9B7)
  L-kynurenine + NADPH + O2 + H(+) = 3-hydroxy-L-kynurenine + NADP(+) + H2O [RHEA:20545]
Step 2 of 3: kynureninase (EC 3.7.1.3). Genes: kynU (CW740_01625, A0A2K9AZ89)
  L-kynurenine + H2O = anthranilate + L-alanine + H(+) [RHEA:16813]
  3-hydroxy-L-kynurenine + H2O = 3-hydroxyanthranilate + L-alanine + H(+) [RHEA:25143]
Step 3 of 3: 3-hydroxyanthranilate 3,4-dioxygenase (EC 1.13.11.6). Genes: nbaC (CW740_01640, A0A2K9AS75)
  3-hydroxyanthranilate + O2 = (2Z,4Z)-2-amino-3-carboxymuconate 6-semialdehyde [RHEA:17953]

Sub-pathway: nicotinate D-ribonucleotide from quinolinate
Step 1 of 1: nicotinate-nucleotide diphosphorylase (carboxylating) (EC 2.4.2.19). Genes: CW740_03205 (A0A2K9A6D6)
  nicotinate beta-D-ribonucleotide + CO2 + diphosphate = quinolinate + 5-phospho-alpha-D-ribose 1-diphosphate + 2 H(+) [RHEA:12733]

Sub-pathway: deamido-NAD(+) from nicotinate D-ribonucleotide
Step 1 of 1: nicotinate-nucleotide adenylyltransferase (EC 2.7.7.18). Genes: nadD (CW740_01370, A0A2K9A5E7)
  nicotinate beta-D-ribonucleotide + ATP + H(+) = deamido-NAD(+) + diphosphate [RHEA:22860]

Sub-pathway: NAD(+) from deamido-NAD(+) (L-Gln route)
Step 1 of 1: NAD(+) synthase (glutamine-hydrolyzing) (EC 6.3.5.1). Genes: nadE (CW740_05140, A0A2K9B181)
  deamido-NAD(+) + L-glutamine + ATP + H2O = L-glutamate + AMP + diphosphate + NAD(+) + H(+) [RHEA:24384]

Not placed at a step:
Other members. Genes: CW740_04765 (A0A2K9ATW2)

Pathway: NAD(+) biosynthesis (cofactor biosynthesis) in Kangiella profundi.
